Organism: Chara braunii
Source: MapMan bin assignment (PLAZA 5.0)

Genes assigned to this bin (2):
- CBR_g23148
- CBR_g8922

MapMan bin: Photosynthesis > photophosphorylation > chlororespiration > NADH dehydrogenase-like (NDH) complex > assembly and maintenance > Cpn60 chaperonin heterodimer > subunit beta
Identifier: 1.1.8.1.6.2.2
Parent bin: Photosynthesis > photophosphorylation > chlororespiration > NADH dehydrogenase-like (NDH) complex > assembly and maintenance > Cpn60 chaperonin heterodimer
